MapMan bin: Phytohormone action > strigolactone > perception and signal transduction > signal transducer (MAX2)
Species: Daucus carota
Database: MapMan bin assignment (PLAZA 5.0)
Identifier: 11.9.2.2
Parent bin: Phytohormone action > strigolactone > perception and signal transduction

Genes assigned to this bin (1):
- DCAR_021294
